Cysteine Metabolism in Chryseobacterium hispalense DSM 25574
Subsystem of EMBL GEMs Chryseobacterium hispalense DSM 25574, a genome-scale metabolic model of Chryseobacterium hispalense DSM 25574. It holds 9 reactions and 18 genes.
The model file names no subsystems; reactions are grouped by the subsystem or pathway that their identifiers have in BiGG, VMH, KEGG or MetaCyc, so a group may be only a fragment of its pathway.

1. Alanyl aminopeptidase (cys-gly) (AMPTASECG), EC 3.4.13.18
   Cys-Gly + H2O → L-Cysteine + Glycine  (cytosol)
   Genes: WP_029293517.1 or WP_029293859.1 or WP_029294986.1 or WP_029298902.1

2. Cysteine Desulfhydrase (CYSDS), EC 4.4.1.8
   L-Cysteine + H2O → Hydrogen sulfide + Ammonium + Pyruvate  (cytosol)
   Genes: WP_029294905.1 or WP_029294955.1 or WP_029297664.1 or WP_029298251.1

3. Cysteine synthase (CYSS), EC 2.5.1.65
   O-Acetyl-L-serine + Hydrogen sulfide → Acetate + L-Cysteine + H+  (cytosol)
   Genes: WP_029293420.1

4. Cysteine desulfurase (CYSDSF)
   L-Cysteine → L-Alanine + Sulfur  (cytosol)
   Genes: WP_029293859.1

5. Sulfate adenyltransferase (SADT2), EC 2.7.7.4
   ATP + GTP + H2O + Sulfate → Adenosine 5'-phosphosulfate + GDP + Phosphate + Diphosphate  (cytosol)
   Genes: WP_029295578.1 or (WP_029294215.1 and WP_029294217.1)

6. Adenylyl-sulfate kinase (ADSK), EC 2.7.1.25
   Adenosine 5'-phosphosulfate + ATP → ADP + H+ + 3'-Phosphoadenylyl sulfate  (cytosol)
   Genes: WP_029296518.1 or (WP_029294215.1 and WP_029294217.1)

7. Phosphoadenylyl-sulfate reductase (thioredoxin) (PAPSR), EC 1.8.4.8
   3'-Phosphoadenylyl sulfate + Reduced thioredoxin → 2 H+ + Adenosine 3',5'-bisphosphate + Sulfite + Oxidized thioredoxin  (cytosol)
   Genes: WP_029296722.1

8. 3',5'-bisphosphate nucleotidase (BPNT), EC 3.1.3.7
   H2O + Adenosine 3',5'-bisphosphate → AMP + Phosphate  (cytosol)
   Genes: WP_029296040.1

9. Serine O-acetyltransferase (SERAT), EC 2.3.1.30
   Acetyl-CoA + L-Serine ⇌ O-Acetyl-L-serine + CoA  (cytosol)
   Genes: WP_029296148.1 or WP_029297973.1 or WP_029297977.1

Genes: WP_029296518.1, WP_029294215.1, WP_029294217.1, WP_029293517.1, WP_029293859.1, WP_029294986.1, WP_029298902.1, WP_029296040.1, WP_029294905.1, WP_029294955.1, WP_029297664.1, WP_029298251.1, WP_029293420.1, WP_029296722.1, WP_029295578.1, WP_029296148.1, WP_029297973.1, WP_029297977.1